EMBL GEMs Roseivirga echinicomitans KMM 6058: Aromatic Compound degradation
Organism: Roseivirga echinicomitans KMM 6058
8 reactions and 4 genes.
The model file names no subsystems; reactions are grouped by the subsystem or pathway that their identifiers have in BiGG, VMH, KEGG or MetaCyc, so a group may be only a fragment of its pathway.

- NAD+ + 3-Hydroxypimelyl-CoA <=> H+ + NADH + 3-Oxopimeloyl-CoA in the cytosol. 3-hydroxypimeloyl-CoA dehydrogenase (EC 1.1.1.35), encoded by WP_068413565.1 or WP_068417123.1.
- CoA + 3-Oxopimeloyl-CoA <=> Acetyl-CoA + 5 H+ + Glutaryl-CoA in the cytosol. Oxopimelylcoa:glutarylcoa acyltransferase (EC 2.3.1.16), encoded by WP_068416137.1.
- 3-Hydroxypimelyl-CoA => 4 H+ + 2 H2O + 6-oxocyclohex-1-ene-1-carboxyl-CoA in the cytosol. 6-oxo-cyclohex-1-ene-carbonyl-CoA hydrolase (EC 3.7.1.21), no gene assigned.
- NAD+ + 6-Hydroxycyclohex-1-ene-1-carboxyl-CoA <=> 5 H+ + NADH + 6-oxocyclohex-1-ene-1-carboxyl-CoA in the cytosol. 6-hydroxycyclohex-1-ene-1-carbonyl CoA dehydrogenase (EC 1.1.1.368), no gene assigned.
- 4 H+ + Succinyl-CoA + Benzoate <=> Succinate + Benzoyl-CoA in the cytosol. Succinyl:benzoate CoA transferase, encoded by WP_068416708.1.
- 6 H+ [periplasm] + Benzoyl-CoA [cytosol] + Ferredoxin (reduced form 4:2) [cytosol] <=> 4 H+ [cytosol] + Cyclohexa-1,5-dienecarbonyl-CoA [cytosol] + Ferredoxin (oxidized form 4:2) [cytosol]. BenzoylCoA reductase (Ech associated, periplasm) 6 protons, no gene assigned.
- H2O + Cyclohexa-1,5-dienecarbonyl-CoA <=> 6-Hydroxycyclohex-1-ene-1-carboxyl-CoA in the cytosol. Cyclohexa-1,5-dienecarbonyl-CoA hydro-lyase (EC 4.2.1.100), no gene assigned.
- 4-Hydroxybenzoate + Succinyl-CoA <=> Succinate + 4 hydroxybenoyl CoA in the cytosol. Succinyl:4-hydroxybenzoate CoA transferase, encoded by WP_068416708.1.